Carbapenem biosynthesis - Streptomyces paludis
KEGG pathway spad00332
Organism: Streptomyces paludis (Prokaryotes > Bacteria > Actinomycetota > Streptomyces)
Genes are placed on KEGG's reference pathway by orthology. The organism may not use every step.
Only part of this genome's gene assignments is listed here.
Class: Metabolism > Biosynthesis of other secondary metabolites

Carbapenems are broad-spectrum beta-lactam antibiotics, which are often considered as the antibiotics of last resort. A naturally occurring carbapenem, thienamycin, was first discovered in Streptomyces cattleya. This diagram shows how a simple carbapenem, carbapenem-3-carboxylate, is synthesized from malonyl-CoA and pyrroline-5-carboxylate. For structurally complex carbapenems, such as thienamycin, olivanic acid, epi-thienamycin and carbapenems of the OA-6129 group, uncertainty remains about the mechanism and timing for the inversion of the C-5 carbapenam bridgehead, the desaturation of the C-2/C-3 bond and the attachment of the C-2 and C-6 side chains.

Reactions
  L-Glutamate => L-Glutamyl 5-phosphate. ATP + L-Glutamate <=> ADP + L-Glutamyl 5-phosphate (R00239, EC 2.7.2.11). Catalysed by glutamate 5-kinase: DVK44_08980.
  L-Glutamyl 5-phosphate => L-Glutamate 5-semialdehyde. L-Glutamate 5-semialdehyde + Orthophosphate + NADP+ <=> L-Glutamyl 5-phosphate + NADPH + H+ (R03313, EC 1.2.1.41). Catalysed by glutamate-5-semialdehyde dehydrogenase: DVK44_08970.
